16bestgem Desmarestia herbacea MALE: L-lysine biosynthesis I
Organism: Desmarestia herbacea
7 reactions and 21 genes.

1. L-Aspartate-4-semialdehyde:NADP+ oxidoreductase (phosphorylating)
   L-aspartate 4-semialdehyde + phosphate + NADP+ <=> L-aspartyl-4-phosphate + NADPH + H+  (cytosol)
   Genes: D_herbacea_M_contig28_7607_1

2. ATP:L-aspartate 4-phosphotransferase
   L-aspartate + ATP => L-aspartyl-4-phosphate + ADP  (cytosol)
   Genes: (D_herbacea_M_contig65_13724_1) or (D_herbacea_M_contig439_10879_1) or (D_herbacea_M_contig284_7754_1) or (D_herbacea_M_contig16_3351_1 and D_herbacea_M_contig2_4880_1)

3. LL-2,6-Diaminoheptanedioate 2-epimerase
   L,L-diaminopimelate <=> meso-diaminopimelate  (cytosol)
   Genes: D_herbacea_M_contig182_4311_1

4. meso-2,6-Diaminoheptanedioate carboxy-lyase
   meso-diaminopimelate + H+ => L-lysine + CO2  (cytosol)
   Genes: (D_herbacea_M_contig24_6432_1) or (D_herbacea_M_contig54_12532_1) or (D_herbacea_M_contig2_5047_1 and D_herbacea_M_contig24_6432_1) or (D_herbacea_M_contig254_6817_1 and D_herbacea_M_contig254_6819_1 and D_herbacea_M_contig254_6816_1 and D_herbacea_M_contig254_6818_1)

5. L-Aspartate-4-semialdehyde hydro-lyase (adding pyruvate and
   pyruvate + L-aspartate 4-semialdehyde => (2S,4S)-4-hydroxy-2,3,4,5-tetrahydrodipicolinate + H2O + H+  (cytosol)
   Genes: (D_herbacea_M_contig495_11708_1) or (D_herbacea_M_contig14_2440_1) or (D_herbacea_M_contig47_11361_1)

6. RXN-14014
   (2S,4S)-4-hydroxy-2,3,4,5-tetrahydrodipicolinate + NAD(P)H + H+ => (S)-2,3,4,5-tetrahydrodipicolinate + NAD(P)+ + H2O  (cytosol)
   Genes: D_herbacea_M_contig13_1931_1

7. N-Succinyl-L-2,6-diaminoheptanedioate:2-ocoglytarate
   L-glutamate + N-succinyl-2-amino-6-ketopimelate => 2-oxoglutarate + N-succinyl-L,L-2,6-diaminopimelate  (cytosol)
   Genes: (D_herbacea_M_contig28_7608_1) or (D_herbacea_M_contig133_2108_1) or (D_herbacea_M_contig40_10298_1)